Organism: Brumicola pallidula DSM 14239 = ACAM 615. Proteins placed by automatic annotation (unreviewed entries).

Sub-pathway: (R)-lactate from methylglyoxal
Step 1 of 2: lactoylglutathione lyase (EC 4.4.1.5). Genes: gloA (GPAL_1716, K6Y718)
  (R)-S-lactoylglutathione = methylglyoxal + glutathione [RHEA:19069]
Step 2 of 2: hydroxyacylglutathione hydrolase (EC 3.1.2.6). Genes: gloB (GPAL_1789, K6YXD3)
  an S-(2-hydroxyacyl)glutathione + H2O = a 2-hydroxy carboxylate + glutathione + H(+) [RHEA:21864]

Pathway: methylglyoxal degradation (secondary metabolite metabolism) in Brumicola pallidula DSM 14239 = ACAM 615.
